Clusters of the STRING functional association network
Organism: Corynebacterium matruchotii ATCC 14266

Mostly uncharacterized, incl. Encapsulin nanocompartment, and Glyoxalase-like domain, group 6: EFM49741.1, EFM49778.1, EFM50284.1, EFM50064.1, EFM50184.1, tag, hrpB, EFM50315.1, EFM50134.1, EFM49899.1, EFM50001.1
Mixed, incl. Helicase associated domain (HA2)  Add an annotation, and ATPase, dynein-related, AAA domain: EFM49778.1, EFM50284.1, EFM50064.1, EFM50184.1, hrpB
Mixed, incl. Encapsulin nanocompartment, and Glyoxalase-like domain, group 6: tag, EFM50315.1, EFM50134.1, EFM49899.1, EFM50001.1
Mixed, incl. FMN-binding split barrel, and Acetyltransferase (GNAT) domain: EFM48918.1, EFM48860.1, EFM48750.1, EFM48544.1, EFM48627.1
Mixed, incl. Phosphorelay signal transduction system, and ABC-2 family transporter protein: EFM48274.1, EFM48344.1, EFM48223.1, EFM48243.1, EFM48356.1, EFM48370.1, EFM48205.1, EFM48077.1, EFM47933.1, EFM47728.1, EFM48195.1, ald, EFM47793.1, EFM48085.1, EFM50298.1, EFM50142.1, EFM49821.1, EFM49932.1, EFM49988.1, EFM50268.1, EFM50141.1, EFM50212.1, EFM49894.1, EFM50117.1, EFM50017.1, EFM50025.1, EFM50038.1, EFM50138.1, EFM48963.1, EFM48861.1, EFM48740.1, EFM48687.1, EFM48593.1, EFM48785.1, EFM48463.1, EFM48820.1, EFM48934.1, EFM49300.1, EFM49338.1, EFM49599.1, EFM49476.1, EFM49446.1, EFM49674.1, EFM49602.1, EFM49475.1, EFM49561.1, EFM49463.1, EFM49391.1, EFM49255.1
Phosphorelay signal transduction system, and ABC-2 family transporter protein: EFM48274.1, EFM48344.1, EFM48356.1, EFM48370.1, EFM48205.1, EFM48077.1, EFM47933.1, EFM47728.1, EFM48195.1, ald, EFM47793.1, EFM48085.1, EFM50298.1, EFM50142.1, EFM49821.1, EFM49932.1, EFM49988.1, EFM50268.1, EFM50141.1, EFM50212.1, EFM49894.1, EFM50117.1, EFM50017.1, EFM50025.1, EFM50038.1, EFM50138.1, EFM48963.1, EFM48861.1, EFM48740.1, EFM48687.1, EFM48785.1, EFM48463.1, EFM48820.1, EFM48934.1, EFM49300.1, EFM49338.1, EFM49599.1, EFM49391.1, EFM49255.1
Phosphorelay signal transduction system, and PspC domain: EFM48274.1, EFM48344.1, EFM48356.1, EFM48370.1, EFM50298.1, EFM50142.1, EFM49821.1, EFM49932.1, EFM49988.1, EFM50268.1, EFM50141.1, EFM50212.1, EFM49894.1, EFM50117.1, EFM50017.1, EFM50025.1, EFM50038.1, EFM50138.1, EFM48963.1, EFM48861.1, EFM48740.1, EFM48687.1, EFM48785.1, EFM48463.1, EFM48820.1, EFM48934.1, EFM49300.1, EFM49338.1, EFM49599.1, EFM49391.1, EFM49255.1
Phosphorelay signal transduction system, and PspC domain: EFM48274.1, EFM48344.1, EFM48356.1, EFM48370.1, EFM50298.1, EFM50142.1, EFM49821.1, EFM50117.1, EFM50017.1, EFM50025.1, EFM50038.1, EFM50138.1, EFM48963.1, EFM48861.1, EFM48740.1, EFM48687.1, EFM48785.1, EFM48463.1, EFM48820.1, EFM48934.1, EFM49300.1, EFM49338.1, EFM49599.1, EFM49391.1, EFM49255.1
Phosphorelay signal transduction system: EFM48356.1, EFM48370.1, EFM50298.1, EFM50142.1, EFM48963.1, EFM48861.1, EFM48740.1, EFM48687.1, EFM48785.1, EFM48463.1, EFM48820.1, EFM48934.1, EFM49300.1, EFM49338.1, EFM49599.1, EFM49391.1, EFM49255.1
Histidine kinase, and Host cell endosome: EFM48356.1, EFM48370.1, EFM50298.1, EFM50142.1, EFM48963.1, EFM48861.1, EFM48740.1, EFM48687.1, EFM49599.1, EFM49391.1, EFM49255.1
Histidine kinase, and Helix_turn_helix, Lux Regulon: EFM48963.1, EFM48861.1, EFM48740.1, EFM48687.1, EFM49391.1, EFM49255.1
Host cell endosome, and Histidine kinase: EFM48356.1, EFM48370.1, EFM50298.1, EFM50142.1, EFM49599.1
PspC domain, and Predicted permease: EFM50117.1, EFM50017.1, EFM50025.1, EFM50038.1, EFM50138.1
Homoserine kinase activity, and Host cell endosome: EFM49988.1, EFM50268.1, EFM50141.1, EFM50212.1, EFM49894.1
ABC-2 family transporter protein, and Host cell endosome: EFM48205.1, EFM48077.1, EFM47933.1, EFM47728.1, EFM48195.1
Mixed, incl. Domain of unknown function DUF418: EFM49476.1, EFM49446.1, EFM49674.1, EFM49602.1, EFM49475.1, EFM49561.1, EFM49463.1
Mixed, incl. Two-component regulatory system, and Threonine/Serine exporter, ThrE: EFM47747.1, EFM47838.1, EFM47805.1, EFM47976.1, EFM47804.1, EFM47927.1, EFM47877.1, EFM48174.1, EFM47789.1, EFM48186.1, EFM47733.1, EFM47934.1, EFM48079.1, mprA, EFM50060.1, mtrA, EFM49953.1, lpqB, EFM49339.1, EFM49450.1, EFM49576.1, EFM49270.1, EFM49603.1, EFM49311.1, EFM49296.1, EFM49449.1, EFM49544.1
RNA catabolic process, and RNA degradation: nnrD, deaD, EFM48007.1, EFM49900.1, EFM48435.1, EFM48647.1, hrpA, rnj, gpsI, EFM48717.1, EFM48930.1, EFM48844.1, rph
Mixed, incl. Two-component regulatory system, and Peptidase S1C: EFM47927.1, EFM47877.1, EFM48174.1, EFM47789.1, EFM48186.1, EFM47733.1, EFM47934.1, EFM48079.1, mprA, mtrA, EFM49953.1, lpqB, EFM49270.1, EFM49603.1, EFM49311.1, EFM49296.1, EFM49449.1, EFM49544.1
Mixed, incl. Two-component regulatory system, and Peptidase S1C: EFM47927.1, EFM47877.1, EFM48174.1, EFM47789.1, EFM48186.1, EFM47733.1, EFM47934.1, EFM48079.1, mprA, mtrA, EFM49953.1, lpqB
Two-component regulatory system, and Lipoprotein: EFM47927.1, EFM47877.1, EFM48174.1, EFM47789.1, mtrA, EFM49953.1, lpqB
Two-component regulatory system, and Peptidase S1C: EFM48186.1, EFM47733.1, EFM47934.1, EFM48079.1, mprA
3-5 exonuclease activity, and Helicase associated domain (HA2)  Add an annotation: EFM48647.1, hrpA, EFM48717.1, EFM48930.1, rph
Mixed, incl. Two-component regulatory system, and Major facilitator, sugar transporter-like: EFM49270.1, EFM49603.1, EFM49311.1, EFM49296.1, EFM49449.1, EFM49544.1
Transposase activity, and Maintenance of DNA repeat elements: EFM47747.1, EFM47838.1, EFM47805.1, EFM47976.1, EFM47804.1
Mostly uncharacterized, incl. Regulation of localization, and Chloroalkane and chloroalkene degradation: EFM48981.1, EFM48849.1, EFM48437.1, EFM49082.1, EFM49241.1, EFM48471.1, EFM49583.1, EFM49473.1, EFM49717.1, EFM49591.1, EFM49526.1, EFM49415.1, EFM49439.1, EFM49558.1
Mixed, incl. Lytic transglycosylase activity, and Signal: EFM49583.1, EFM49473.1, EFM49591.1, EFM49526.1, EFM49415.1
Mixed, incl. Regulation of localization, and AAA domain: EFM48981.1, EFM48849.1, EFM48437.1, EFM49082.1, EFM49241.1, EFM48471.1, EFM49717.1
Mixed, incl. Major facilitator superfamily domain, and HTH ArsR-type DNA-binding domain: EFM47770.1, EFM47923.1, EFM48006.1, EFM48150.1, EFM50170.1, EFM50321.1, EFM50234.1, EFM50307.1, EFM50004.1, EFM49804.1, EFM48809.1, EFM49537.1, EFM49643.1
Mixed, incl. Drug resistance transporter EmrB-like, and Xenobiotic export from cell: EFM47770.1, EFM47923.1, EFM48006.1, EFM48150.1, EFM48809.1, EFM49537.1, EFM49643.1
Mixed, incl. HTH ArsR-type DNA-binding domain, and MarR-type HTH domain: EFM50170.1, EFM50321.1, EFM50234.1, EFM50307.1, EFM50004.1, EFM49804.1
Mixed, incl. Amide transmembrane transporter activity, and Transport: EFM48372.1, bioB, EFM47992.1, EFM48012.1, EFM48138.1, EFM48064.1, EFM47997.1, EFM47964.1, EFM48103.1, EFM47990.1, EFM47810.1, EFM47916.1, EFM47989.1, ripA, EFM47926.1, EFM48128.1, EFM48008.1, EFM49848.1, EFM49787.1, EFM50029.1, EFM49959.1, EFM50169.1, EFM49942.1, EFM49883.1, EFM49819.1, EFM49746.1, EFM50245.1, EFM49995.1, EFM49933.1, EFM50271.1, dtxR, EFM48951.1, EFM49173.1, EFM48863.1, EFM48878.1, EFM49223.1, EFM49028.1, EFM48985.1, EFM48847.1, EFM48641.1, EFM49150.1, EFM48855.1, EFM48885.1, EFM49172.1, glyS, EFM49170.1, EFM48421.1, EFM48648.1, brnQ, EFM49103.1, EFM49169.1, EFM48438.1, EFM48501.1, EFM48622.1, EFM48987.1, EFM49425.1, EFM49382.1, EFM49666.1, EFM49565.1, EFM49500.1
Mixed, incl. Amide transmembrane transporter activity, and MetI-like superfamily: bioB, EFM47992.1, EFM48012.1, EFM48138.1, EFM48064.1, EFM47997.1, EFM47964.1, EFM48103.1, EFM47990.1, EFM47810.1, EFM47916.1, EFM48128.1, EFM48008.1, EFM49942.1, EFM49883.1, EFM49819.1, EFM49746.1, EFM50245.1, EFM49995.1, EFM49933.1, EFM50271.1, EFM48951.1, EFM49173.1, EFM48863.1, EFM48878.1, EFM49223.1, EFM49028.1, EFM48985.1, EFM48847.1, EFM48641.1, EFM49150.1, EFM48855.1, EFM49103.1, EFM49169.1, EFM48438.1, EFM48501.1, EFM48622.1, EFM49425.1
Mixed, incl. Solute-binding protein family 5, and MetI-like superfamily: EFM47992.1, EFM48012.1, EFM48138.1, EFM48064.1, EFM48128.1, EFM48008.1, EFM49942.1, EFM49883.1, EFM49819.1, EFM49746.1, EFM50245.1, EFM49995.1, EFM49933.1, EFM48878.1, EFM49223.1, EFM49028.1, EFM48985.1, EFM48847.1, EFM48641.1, EFM49150.1, EFM48855.1, EFM49103.1, EFM49169.1, EFM48438.1, EFM48501.1, EFM48622.1, EFM49425.1
Mixed, incl. Solute-binding protein family 5, and Peptide transport: EFM48064.1, EFM48128.1, EFM48008.1, EFM49942.1, EFM49883.1, EFM49819.1, EFM49746.1, EFM50245.1, EFM49995.1, EFM49933.1, EFM48878.1, EFM49223.1, EFM48985.1, EFM48847.1, EFM48641.1, EFM49150.1, EFM48855.1, EFM49169.1, EFM48438.1, EFM48501.1, EFM48622.1, EFM49425.1
Peptide transport, and MetI-like superfamily: EFM48064.1, EFM49942.1, EFM49883.1, EFM49819.1, EFM49746.1, EFM50245.1, EFM49995.1, EFM49933.1, EFM48985.1, EFM48847.1, EFM48641.1, EFM49150.1, EFM48855.1, EFM49169.1, EFM48438.1, EFM48501.1, EFM48622.1
Peptide transport, and MetI-like superfamily: EFM48064.1, EFM49942.1, EFM49883.1, EFM49819.1, EFM49746.1, EFM50245.1, EFM49995.1, EFM49933.1, EFM49169.1, EFM48438.1, EFM48501.1, EFM48622.1
Peptide transport, and MetI-like superfamily: EFM49819.1, EFM49746.1, EFM50245.1, EFM49995.1, EFM49933.1
Peptide/nickel binding protein, MppA-type, and Oligopeptide/dipeptide ABC transporter, C-terminal: EFM48064.1, EFM49169.1, EFM48438.1, EFM48501.1, EFM48622.1
Peptide transport, and Peptide/nickel binding protein, MppA-type: EFM48985.1, EFM48847.1, EFM48641.1, EFM49150.1, EFM48855.1
